Organism: Gigaspora margarita. Proteins placed by automatic annotation (unreviewed entries).

Sub-pathway: UDP-alpha-D-xylose from UDP-alpha-D-glucuronate
Step 1 of 1: UDP-glucuronate decarboxylase (EC 4.1.1.35). Genes: F8M41_005209 (A0A8H4A4T4)
  UDP-alpha-D-glucuronate + H(+) = UDP-alpha-D-xylose + CO2 [RHEA:23916]

Pathway: UDP-alpha-D-xylose biosynthesis (nucleotide-sugar biosynthesis) in Gigaspora margarita.
